# SapurV1A.0558s0090 targets

Organism: Salix purpurea
Source: PlantRegMap
Method: promoter scan with the factor's binding motif, no further support

Genes with the motif in their promoter (476):
SapurV1A.0928s0130, SapurV1A.0226s0210, SapurV1A.0722s0240, SapurV1A.0234s0060, SapurV1A.0312s0140, SapurV1A.0757s0080, SapurV1A.0001s2670, SapurV1A.0586s0180, SapurV1A.0146s0220, SapurV1A.0024s0350, SapurV1A.0379s0150, SapurV1A.3269s0010, SapurV1A.1188s0080, SapurV1A.2389s0030, SapurV1A.0383s0040, SapurV1A.0188s0050, SapurV1A.0186s0020, SapurV1A.2022s0020, SapurV1A.0866s0080, SapurV1A.4119s0020, SapurV1A.0189s0070, SapurV1A.0028s0590, SapurV1A.3488s0030, SapurV1A.0685s0160, SapurV1A.0489s0160,
SapurV1A.0031s0400, SapurV1A.0213s0070, SapurV1A.0142s0110, SapurV1A.0916s0090, SapurV1A.0554s0110, SapurV1A.3295s0020, SapurV1A.1249s0040, SapurV1A.1631s0040, SapurV1A.1624s0010, SapurV1A.2075s0030, SapurV1A.0867s0120, SapurV1A.0133s0270, SapurV1A.0010s0980, SapurV1A.0824s0040, SapurV1A.0252s0170, SapurV1A.0107s0260, SapurV1A.3456s0020, SapurV1A.0088s0770, SapurV1A.1739s0070, SapurV1A.2871s0010, SapurV1A.0512s0100, SapurV1A.0319s0180, SapurV1A.0225s0110, SapurV1A.0371s0150, SapurV1A.1146s0030,
SapurV1A.1262s0010, SapurV1A.0107s0050, SapurV1A.1220s0110, SapurV1A.0481s0110, SapurV1A.1452s0020, SapurV1A.0027s0570, SapurV1A.0495s0140, SapurV1A.0083s0020, SapurV1A.0539s0030, SapurV1A.1050s0040, SapurV1A.0036s0500, SapurV1A.0214s0290, SapurV1A.0524s0010, SapurV1A.0356s0040, SapurV1A.2044s0020, SapurV1A.0896s0050, SapurV1A.1075s0010, SapurV1A.1065s0030, SapurV1A.2797s0020, SapurV1A.0147s0230, SapurV1A.0391s0230, SapurV1A.5382s0010, SapurV1A.0076s0320, SapurV1A.0512s0050, SapurV1A.2188s0020,
SapurV1A.1058s0040, SapurV1A.0061s0690, SapurV1A.1236s0100, SapurV1A.1220s0120, SapurV1A.0391s0270, SapurV1A.0761s0040, SapurV1A.0247s0140, SapurV1A.0927s0100, SapurV1A.0426s0100, SapurV1A.2454s0020, SapurV1A.4013s0010, SapurV1A.0199s0330, SapurV1A.2287s0030, SapurV1A.0095s0350, SapurV1A.1595s0020, SapurV1A.0371s0360, SapurV1A.0083s0350, SapurV1A.0608s0020, SapurV1A.0799s0070, SapurV1A.1253s0100, SapurV1A.0077s0350, SapurV1A.0219s0340, SapurV1A.1223s0010, SapurV1A.0465s0230, SapurV1A.1380s0060,
SapurV1A.0371s0260, SapurV1A.1929s0010, SapurV1A.0289s0400, SapurV1A.0904s0030, SapurV1A.1610s0090, SapurV1A.0391s0210, SapurV1A.0385s0150, SapurV1A.1327s0090, SapurV1A.0080s0520, SapurV1A.0142s0460, SapurV1A.1430s0030, SapurV1A.0147s0380, SapurV1A.0613s0030, SapurV1A.0053s0440, SapurV1A.0439s0290, SapurV1A.3362s0030, SapurV1A.0020s0740, SapurV1A.0070s0230, SapurV1A.0439s0100, SapurV1A.0183s0220, SapurV1A.0193s0040, SapurV1A.1202s0130, SapurV1A.2443s0010, SapurV1A.0533s0350, SapurV1A.0029s0280,
SapurV1A.0093s0320, SapurV1A.0866s0090, SapurV1A.0163s0010, SapurV1A.0039s0150, SapurV1A.0321s0150, SapurV1A.0045s0190, SapurV1A.2242s0030, SapurV1A.3791s0010, SapurV1A.0025s0230, SapurV1A.0018s0400, SapurV1A.1361s0030, SapurV1A.1125s0090, SapurV1A.0018s0540, SapurV1A.0174s0040, SapurV1A.2866s0010, SapurV1A.0402s0090, SapurV1A.0011s0860, SapurV1A.0664s0140, SapurV1A.0025s0070, SapurV1A.0211s0040, SapurV1A.3395s0010, SapurV1A.4346s0010, SapurV1A.1900s0050, SapurV1A.1400s0050, SapurV1A.0048s0740,
SapurV1A.0252s0140, SapurV1A.0117s0500, SapurV1A.0204s0180, SapurV1A.0257s0040, SapurV1A.0012s0970, SapurV1A.0890s0060, SapurV1A.0096s0270, SapurV1A.0407s0100, SapurV1A.0051s0660, SapurV1A.0033s0410, SapurV1A.0009s0460, SapurV1A.0637s0200, SapurV1A.2634s0010, SapurV1A.0079s0410, SapurV1A.1919s0010, SapurV1A.1485s0020, SapurV1A.5059s0020, SapurV1A.1092s0090, SapurV1A.1078s0140, SapurV1A.0009s0590, SapurV1A.1838s0030, SapurV1A.3166s0010, SapurV1A.0032s0580, SapurV1A.0531s0090, SapurV1A.0928s0050,
SapurV1A.3764s0010, SapurV1A.0264s0110, SapurV1A.1216s0040, SapurV1A.0439s0110, SapurV1A.1055s0030, SapurV1A.0753s0050, SapurV1A.0078s0330, SapurV1A.1408s0050, SapurV1A.0557s0140, SapurV1A.1327s0040, SapurV1A.0010s0180, SapurV1A.0749s0110, SapurV1A.0294s0380, SapurV1A.0362s0330, SapurV1A.0393s0170, SapurV1A.1587s0020, SapurV1A.0009s1270, SapurV1A.0376s0080, SapurV1A.0160s0130, SapurV1A.0863s0180, SapurV1A.2206s0020, SapurV1A.0357s0060, SapurV1A.0504s0270, SapurV1A.0008s0970, SapurV1A.1057s0050,
SapurV1A.0290s0230, SapurV1A.1929s0060, SapurV1A.0038s0600, SapurV1A.2611s0020, SapurV1A.0108s0040, SapurV1A.0719s0030, SapurV1A.1223s0040, SapurV1A.1188s0070, SapurV1A.0010s0190, SapurV1A.1505s0030, SapurV1A.0777s0150, SapurV1A.1877s0020, SapurV1A.0212s0160, SapurV1A.0063s0640, SapurV1A.0492s0050, SapurV1A.1562s0060, SapurV1A.0385s0130, SapurV1A.0253s0350, SapurV1A.0228s0080, SapurV1A.0262s0030, SapurV1A.0636s0140, SapurV1A.0025s0420, SapurV1A.0452s0150, SapurV1A.0029s0330, SapurV1A.0484s0020,
SapurV1A.5909s0010, SapurV1A.1436s0100, SapurV1A.0008s0750, SapurV1A.0184s0250, SapurV1A.0078s0170, SapurV1A.0369s0400, SapurV1A.0123s0130, SapurV1A.0109s0010, SapurV1A.0084s0580, SapurV1A.0204s0240, SapurV1A.1929s0040, SapurV1A.0067s0010, SapurV1A.1452s0050, SapurV1A.0301s0050, SapurV1A.1151s0070, SapurV1A.0132s0210, SapurV1A.2448s0040, SapurV1A.0573s0140, SapurV1A.0622s0110, SapurV1A.0016s0090, SapurV1A.1308s0050, SapurV1A.0051s0680, SapurV1A.0386s0220, SapurV1A.0285s0010, SapurV1A.0070s0670,
SapurV1A.1030s0070, SapurV1A.7516s0010, SapurV1A.0001s1220, SapurV1A.2293s0020, SapurV1A.0424s0280, SapurV1A.0006s0280, SapurV1A.1785s0010, SapurV1A.0183s0190, SapurV1A.0604s0030, SapurV1A.0264s0270, SapurV1A.0742s0130, SapurV1A.0403s0130, SapurV1A.0338s0090, SapurV1A.0013s0060, SapurV1A.0206s0200, SapurV1A.0646s0050, SapurV1A.0384s0170, SapurV1A.0159s0280, SapurV1A.0637s0190, SapurV1A.0717s0040, SapurV1A.0228s0290, SapurV1A.0133s0110, SapurV1A.0683s0040, SapurV1A.0059s0440, SapurV1A.0451s0280,
SapurV1A.0014s1110, SapurV1A.0043s0830, SapurV1A.0015s0950, SapurV1A.1884s0010, SapurV1A.0785s0050, SapurV1A.0289s0410, SapurV1A.0949s0010, SapurV1A.0030s0280, SapurV1A.0124s0060, SapurV1A.0041s0200, SapurV1A.0268s0020, SapurV1A.1144s0060, SapurV1A.0827s0070, SapurV1A.0418s0110, SapurV1A.0798s0200, SapurV1A.0021s0090, SapurV1A.0153s0620, SapurV1A.1433s0040, SapurV1A.0069s0100, SapurV1A.0139s0490, SapurV1A.2034s0030, SapurV1A.0799s0060, SapurV1A.0342s0160, SapurV1A.0285s0280, SapurV1A.0865s0060,
SapurV1A.1069s0060, SapurV1A.1086s0090, SapurV1A.0089s0670, SapurV1A.0005s0960, SapurV1A.0215s0150, SapurV1A.0766s0160, SapurV1A.1752s0010, SapurV1A.0744s0170, SapurV1A.3261s0010, SapurV1A.0002s0240, SapurV1A.0915s0030, SapurV1A.3735s0010, SapurV1A.0308s0210, SapurV1A.0009s0170, SapurV1A.0166s0370, SapurV1A.0348s0070, SapurV1A.0096s0290, SapurV1A.1711s0030, SapurV1A.0506s0060, SapurV1A.0484s0170, SapurV1A.0267s0170, SapurV1A.0548s0010, SapurV1A.0400s0240, SapurV1A.1505s0040, SapurV1A.0234s0180,
SapurV1A.2479s0020, SapurV1A.0321s0130, SapurV1A.1408s0060, SapurV1A.0092s0140, SapurV1A.0306s0170, SapurV1A.0266s0110, SapurV1A.2625s0010, SapurV1A.3343s0010, SapurV1A.0913s0090, SapurV1A.0112s0070, SapurV1A.0174s0140, SapurV1A.1420s0050, SapurV1A.2439s0030, SapurV1A.0171s0420, SapurV1A.0102s0400, SapurV1A.0064s0400, SapurV1A.0070s0430, SapurV1A.2044s0030, SapurV1A.0340s0250, SapurV1A.0742s0100, SapurV1A.0601s0130, SapurV1A.0268s0080, SapurV1A.0053s0840, SapurV1A.1178s0010, SapurV1A.0865s0050,
SapurV1A.0934s0050, SapurV1A.0495s0100, SapurV1A.0839s0050, SapurV1A.1131s0010, SapurV1A.0954s0030, SapurV1A.0654s0050, SapurV1A.0019s1070, SapurV1A.1452s0060, SapurV1A.0023s0230, SapurV1A.0212s0030, SapurV1A.0264s0410, SapurV1A.0088s0300, SapurV1A.0117s0350, SapurV1A.0052s0510, SapurV1A.0577s0020, SapurV1A.0195s0020, SapurV1A.0214s0260, SapurV1A.0616s0040, SapurV1A.0215s0130, SapurV1A.0205s0320, SapurV1A.0507s0140, SapurV1A.1950s0040, SapurV1A.1071s0090, SapurV1A.1260s0030, SapurV1A.0601s0230,
SapurV1A.0857s0010, SapurV1A.0269s0110, SapurV1A.0024s0610, SapurV1A.0845s0030, SapurV1A.0013s0600, SapurV1A.0057s0280, SapurV1A.0143s0070, SapurV1A.0931s0040, SapurV1A.0939s0040, SapurV1A.1857s0010, SapurV1A.0010s0170, SapurV1A.0072s0680, SapurV1A.0401s0020, SapurV1A.3023s0030, SapurV1A.0004s0420, SapurV1A.0739s0100, SapurV1A.1422s0020, SapurV1A.0201s0130, SapurV1A.0810s0040, SapurV1A.1234s0050, SapurV1A.0098s0390, SapurV1A.3362s0020, SapurV1A.0238s0030, SapurV1A.0460s0220, SapurV1A.1999s0010,
SapurV1A.0561s0020, SapurV1A.0410s0050, SapurV1A.0149s0140, SapurV1A.0036s0330, SapurV1A.0269s0270, SapurV1A.4345s0010, SapurV1A.1726s0020, SapurV1A.0014s0410, SapurV1A.1202s0060, SapurV1A.3522s0010, SapurV1A.2451s0010, SapurV1A.1022s0080, SapurV1A.0201s0150, SapurV1A.0866s0100, SapurV1A.0151s0080, SapurV1A.0305s0150, SapurV1A.2367s0020, SapurV1A.0017s0150, SapurV1A.0789s0030, SapurV1A.0594s0040, SapurV1A.0218s0030, SapurV1A.0016s0930, SapurV1A.0019s0900, SapurV1A.0736s0160, SapurV1A.0006s0020,
SapurV1A.0806s0040, SapurV1A.1531s0050, SapurV1A.1408s0090, SapurV1A.1882s0030, SapurV1A.0822s0070, SapurV1A.1723s0090, SapurV1A.0575s0190, SapurV1A.0095s0540, SapurV1A.1686s0020, SapurV1A.0149s0240, SapurV1A.1656s0040, SapurV1A.0422s0030, SapurV1A.1380s0030, SapurV1A.1153s0050, SapurV1A.0388s0230, SapurV1A.3947s0010, SapurV1A.0913s0080, SapurV1A.0439s0020, SapurV1A.4158s0020, SapurV1A.0236s0400, SapurV1A.1766s0020, SapurV1A.0321s0370, SapurV1A.0237s0450, SapurV1A.3924s0010, SapurV1A.0107s0080,
SapurV1A.1801s0040, SapurV1A.0064s0100, SapurV1A.0262s0380, SapurV1A.1600s0010, SapurV1A.0013s0640, SapurV1A.0242s0050, SapurV1A.1846s0040, SapurV1A.1110s0120, SapurV1A.0003s0140, SapurV1A.0036s0850, SapurV1A.0312s0290, SapurV1A.1452s0040, SapurV1A.1034s0120, SapurV1A.0004s0890, SapurV1A.0337s0110, SapurV1A.0559s0070, SapurV1A.0418s0100, SapurV1A.0554s0130, SapurV1A.0839s0060, SapurV1A.0017s0290, SapurV1A.0949s0090, SapurV1A.0032s0220, SapurV1A.2218s0010, SapurV1A.0057s0670, SapurV1A.0238s0150,
SapurV1A.0419s0010
